One subsystem of EMBL GEMs Actinoalloteichus cyanogriseus NRRL B 2194, a genome-scale metabolic model of Actinoalloteichus cyanogriseus NRRL B 2194: 3 reactions and 4 genes.
The model file names no subsystems; reactions are grouped by the subsystem or pathway that their identifiers have in BiGG, VMH, KEGG or MetaCyc, so a group may be only a fragment of its pathway.

reaction | equation | compartment | EC | gene rule | PMID
Mannose 1 phosphate guanylyltransferase | GTP + H+ + D-Mannose 1-phosphate → GDP-D-mannose + Diphosphate | cytosol | 2.7.7.13 | WP_051713313.1 | -
L-rhamnose transport via proton symport | H+ [extracellular space] + L-Rhamnose [extracellular space] → H+ [cytosol] + L-Rhamnose [cytosol] | several | - | - | -
D sorbitol dehydrogenase  D fructose producing | NAD+ + D-Sorbitol → D-Fructose + H+ + NADH | cytosol | 1.1.1.15 | WP_030226646.1 or WP_030228591.1 or WP_051313800.1 | -

Genes: WP_051713313.1, WP_030226646.1, WP_030228591.1, WP_051313800.1

Subsystem: Fructose and mannose metabolism